phaeogem Aureococcus anophagefferens: ubiquinol-10 biosynthesis (eukaryotic)
Organism: Aureococcus anophagefferens
5 reactions and 15 genes.

reaction | equation | compartment | EC | gene rule | PMID
decaprenyl synthase | (2E,6E)-farnesyl diphosphate + 7 3-methylbut-3-en-1-yl diphosphate -> all-trans-decaprenyl diphosphate + 7 diphosphate | cytosol | - | (EGB04712 and EGB04680) or (EGB10228) | -
4-hydroxybenzoate decaprenyltransferase | all-trans-decaprenyl diphosphate + 4-Hydroxybenzoate -> 4-hydroxy-3-decaprenylbenzoate + diphosphate | cytosol | - | EGB06213 | -
RXN-9235 | S-adenosyl-L-methionine + all trans-decaprenyl-2-methoxy-6-1,4-benzoquinol -> H+ + 6-methoxy-3-methyl-2-all-trans-decaprenyl-1,4-benzoquinol + S-adenosyl-L-homocysteine | cytosol | - | (EGB08031) or (EGB12288) or (EGB09548) | -
3-demethylubiquinone-10 3-O-methyltransferase | S-adenosyl-L-methionine + 3-demethylubiquinol-10 -> H+ + ubiquinol-10 + S-adenosyl-L-homocysteine | cytosol | - | (EGB06511 and EGB02075 and EGB04905 and EGB03193 and EGB02629) or (EGB04702) or (EGB12529) or (EGB11938) | -
3-decaprenyl-4,5-dihydroxybenzoate methyltransferase | S-adenosyl-L-methionine + 3,4-dihydroxy-5-all-trans-decaprenylbenzoate -> H+ + 3-methoxy-4-hydroxy-5-all-trans-decaprenylbenzoate + S-adenosyl-L-homocysteine | cytosol | - | EGB06511 and EGB02075 and EGB04905 and EGB03193 and EGB02629 | -

Genes: EGB04712, EGB04680, EGB10228, EGB06213, EGB08031, EGB12288, EGB09548, EGB06511, EGB02075, EGB04905, EGB03193, EGB02629, EGB04702, EGB12529, EGB11938